Carbohydrate metabolism > starch metabolism > biosynthesis > starch branching enzyme
Sequoiadendron giganteum, MapMan bin assignment (PLAZA 5.0)

Identifier: 3.2.2.5
Parent bin: Carbohydrate metabolism > starch metabolism > biosynthesis

Genes assigned to this bin (4):
SEGI_17045, SEGI_16586, SEGI_35501, SEGI_11034
